L-phenylalanine degradation in Pieris rapae

Class: Amino-acid degradation. Proteins placed by automatic annotation (unreviewed entries).

Sub-pathway: acetoacetate and fumarate from L-phenylalanine
Step 1 of 6: phenylalanine 4-monooxygenase (EC 1.14.16.1). Genes: A0A142F421
  (6R)-L-erythro-5,6,7,8-tetrahydrobiopterin + L-phenylalanine + O2 = (4aS,6R)-4a-hydroxy-L-erythro-5,6,7,8-tetrahydrobiopterin + L-tyrosine [RHEA:20273]
Step 5 of 6: maleylacetoacetate isomerase (EC 5.2.1.2). Genes: A0A1P8L0T8
  4-maleylacetoacetate = 4-fumarylacetoacetate [RHEA:14817]
Step 5 of 6: maleylacetoacetate isomerase (EC 5.2.1.2); glutathione transferase (EC 2.5.1.18). Genes: A0A1P8L0U0
  4-maleylacetoacetate = 4-fumarylacetoacetate [RHEA:14817]
  RX + glutathione = an S-substituted glutathione + a halide anion + H(+) [RHEA:16437]
